Organism: Mus musculus (translated from human by orthology)
Evidence: text mining, prediction, high-throughput screens or automatic expansion of pathway diagrams; not curated as such by hand

Text-mined or predicted regulation:
Ar (Androgen receptor) induces transcription of [this gene product] [ExTRI; PMID 8865163]
Transcription factors without a cited paper, each regulates transcription of [this gene product]: Ctcf, E2f4, Esr1, Foxa1, Gata3, Mitf, Tfap2c, Vdr [PAZAR, DoRothEA confidence D]; Ep300 [ENCODE-distal]; Myc [RegNetwork, TRED, DoRothEA confidence D]; Sp1 [ENCODE-proximal]; Zfp217 [ReMap, DoRothEA confidence D]

Target: Slc39a6
Identifier: Q8C145
Protein name: Zinc transporter ZIP6